Pathway: Glutathione metabolism - Actinoalloteichus sp. GBA129-24
KEGG pathway acti00480
Organism: Actinoalloteichus sp. GBA129-24 (Prokaryotes > Bacteria > Actinomycetota > Actinoalloteichus)
The steps and any description are KEGG's general ones. This genome's genes are matched to them by orthology.
Class: Metabolism > Metabolism of other amino acids

Reactions:
L-Glutamate => gamma-L-Glutamyl-L-cysteine. ATP + L-Glutamate + L-Cysteine <=> ADP + Orthophosphate + gamma-L-Glutamyl-L-cysteine (R00894, EC 6.3.2.2). Catalysed by glutamate---cysteine ligase: UA75_11525, UA75_23930; glutamate---cysteine ligase / carboxylate-amine ligase: UA75_14190.
5-Oxoproline => L-Glutamate. ATP + 5-Oxoproline + 2 H2O <=> ADP + Orthophosphate + L-Glutamate (R00251, EC 3.5.2.9). Catalysed by 5-oxoprolinase (ATP-hydrolysing) subunit A: UA75_09650.
Glutathione => Cys-Gly + L-Glutamate. Glutathione + H2O <=> Cys-Gly + L-Glutamate (R00494, EC 3.4.19.13). Catalysed by gamma-glutamyltranspeptidase / glutathione hydrolase: UA75_20645, UA75_24735.
Cys-Gly => Glycine + L-Cysteine. Cys-Gly + H2O <=> L-Cysteine + Glycine (R00899, EC 3.4.11.1, 3.4.11.2). Catalysed by leucyl aminopeptidase: UA75_04665, UA75_25635; aminopeptidase N: UA75_07925.
Glutathione + L-Amino acid => (5-L-Glutamyl)-L-amino acid + Cys-Gly. Glutathione + L-Amino acid <=> Cys-Gly + (5-L-Glutamyl)-L-amino acid (R01262, EC 2.3.2.2). Catalysed by gamma-glutamyltranspeptidase / glutathione hydrolase: UA75_20645, UA75_24735.
R-S-Glutathione => R-S-Cysteinylglycine + L-Glutamate. R-S-Glutathione + H2O <=> R-S-Cysteinylglycine + L-Glutamate (R03916, EC 2.3.2.2). Catalysed by gamma-glutamyltranspeptidase / glutathione hydrolase: UA75_20645, UA75_24735.
R-S-Cysteinylglycine => S-Substituted L-cysteine + Glycine. R-S-Cysteinylglycine + H2O <=> S-Substituted L-cysteine + Glycine (R04951, EC 3.4.11.1, 3.4.11.2). Catalysed by leucyl aminopeptidase: UA75_04665, UA75_25635; aminopeptidase N: UA75_07925.
NADP+ => NADPH. Isocitrate + NADP+ <=> 2-Oxoglutarate + CO2 + NADPH + H+ (R00267, EC 1.1.1.42). Catalysed by isocitrate dehydrogenase: UA75_28105.
NADP+ => NADPH. 6-Phospho-D-gluconate + NADP+ <=> D-Ribulose 5-phosphate + CO2 + NADPH + H+ (R01528, EC 1.1.1.44). Catalysed by 6-phosphogluconate dehydrogenase: UA75_00015, UA75_21775.
NADP+ => NADPH. beta-D-Glucose 6-phosphate + NADP+ <=> D-Glucono-1,5-lactone 6-phosphate + NADPH + H+ (R02736, EC 1.1.1.363, 1.1.1.49). Catalysed by glucose-6-phosphate 1-dehydrogenase: UA75_12485.
